Glycolysis / Gluconeogenesis - Colias croceus (clouded yellow)
KEGG pathway ccrc00010
Organism: Colias croceus (clouded yellow) (Eukaryotes > Animals > Insects > Lepidoptera)
Projected from a reference pathway through KEGG orthologs, so not all of it need apply to this organism.
Class: Metabolism > Carbohydrate metabolism

Glycolysis is the process of converting glucose into pyruvate and generating small amounts of ATP (energy) and NADH (reducing power). It is a central pathway that produces important precursor metabolites: six-carbon compounds of glucose-6P and fructose-6P and three-carbon compounds of glycerone-P, glyceraldehyde-3P, glycerate-3P, phosphoenolpyruvate, and pyruvate. Acetyl-CoA, another important precursor metabolite, is produced by oxidative decarboxylation of pyruvate. When the enzyme genes of this pathway are examined in completely sequenced genomes, the reaction steps of three-carbon compounds from glycerone-P to pyruvate form a conserved core module, which is found in almost all organisms and which sometimes contains operon structures in bacterial genomes. Gluconeogenesis is a synthesis pathway of glucose from noncarbohydrate precursors. It is essentially a reversal of glycolysis with minor variations of alternative paths.

## Glycolysis (Embden-Meyerhof pathway), glucose => pyruvate (module M00001, complete in this genome)
Step 1: alpha-D-Glucose => alpha-D-Glucose 6-phosphate. ATP + alpha-D-Glucose <=> ADP + alpha-D-Glucose 6-phosphate (R01786, EC 2.7.1.1). Catalysed by hexokinase: Hex-A (123696913), 123703521. Alternatively: alpha-D-Glucose + ADP <=> alpha-D-Glucose 6-phosphate + AMP (R09085, EC 2.7.1.147). Catalysed by ADP-dependent glucokinase: 123697512.
Step 2: alpha-D-Glucose 6-phosphate <=> D-Fructose 6-phosphate (R13199, EC 5.3.1.9). Catalysed by glucose-6-phosphate isomerase: Pgi (123701660).
Step 3: D-Fructose 6-phosphate => D-Fructose 1,6-bisphosphate. ATP + D-Fructose 6-phosphate <=> ADP + D-Fructose 1,6-bisphosphate (R00756, EC 2.7.1.11). Catalysed by 6-phosphofructokinase 1: Pfk (123697309).
Step 4: D-Fructose 1,6-bisphosphate <=> Glycerone phosphate + D-Glyceraldehyde 3-phosphate (R01068, EC 4.1.2.13). Catalysed by fructose-bisphosphate aldolase, class I: 123700153, 123700155, 123700502.
Step 5: Glycerone phosphate <=> D-Glyceraldehyde 3-phosphate. D-Glyceraldehyde 3-phosphate <=> Glycerone phosphate (R01015, EC 5.3.1.1). Catalysed by triosephosphate isomerase (TIM): Tpi (123705514).
Step 6: D-Glyceraldehyde 3-phosphate <=> 3-Phospho-D-glyceroyl phosphate. D-Glyceraldehyde 3-phosphate + Orthophosphate + NAD+ <=> 3-Phospho-D-glyceroyl phosphate + NADH + H+ (R01061, EC 1.2.1.12). Catalysed by glyceraldehyde 3-phosphate dehydrogenase (phosphorylating): 123697792.
Step 7: 3-Phospho-D-glyceroyl phosphate <=> 3-Phospho-D-glycerate. ATP + 3-Phospho-D-glycerate <=> ADP + 3-Phospho-D-glyceroyl phosphate (R01512, EC 2.7.2.3). Catalysed by phosphoglycerate kinase: Pgk (123698536).
Step 8: 3-Phospho-D-glycerate <=> 2-Phospho-D-glycerate. 2-Phospho-D-glycerate <=> 3-Phospho-D-glycerate (R01518, EC 5.4.2.11). Catalysed by 2,3-bisphosphoglycerate-dependent phosphoglycerate mutase: Pglym (123700532).
Step 9: 2-Phospho-D-glycerate <=> Phosphoenolpyruvate. 2-Phospho-D-glycerate <=> Phosphoenolpyruvate + H2O (R00658, EC 4.2.1.11). Catalysed by enolase 1/2/3: Eno (123695960), 123705104.
Step 10: Phosphoenolpyruvate => Pyruvate. ATP + Pyruvate <=> ADP + Phosphoenolpyruvate (R00200, EC 2.7.1.40). Catalysed by pyruvate kinase: 123693164, 123693476.

## Gluconeogenesis, oxaloacetate => fructose-6P (module M00003, complete in this genome)
Step 1: Oxaloacetate => Phosphoenolpyruvate. GTP + Oxaloacetate <=> GDP + Phosphoenolpyruvate + CO2 (R00431, EC 4.1.1.32). Catalysed by phosphoenolpyruvate carboxykinase (GTP): 123701897. Alternatively: ITP + Oxaloacetate <=> IDP + Phosphoenolpyruvate + CO2 (R00726, EC 4.1.1.32). Catalysed by phosphoenolpyruvate carboxykinase (GTP): 123701897.
Step 2: Phosphoenolpyruvate <=> 2-Phospho-D-glycerate. Reaction R00658 (Eno, 123705104), as in step 9 of module M00001.
Step 3: 2-Phospho-D-glycerate <=> 3-Phospho-D-glycerate. Reaction R01518 (Pglym), as in step 8 of module M00001.
Step 4: 3-Phospho-D-glycerate <=> 3-Phospho-D-glyceroyl phosphate. Reaction R01512 (Pgk), as in step 7 of module M00001.
Step 5: 3-Phospho-D-glyceroyl phosphate <=> D-Glyceraldehyde 3-phosphate. Reaction R01061 (123697792), as in step 6 of module M00001.
Step 6: D-Glyceraldehyde 3-phosphate <=> Glycerone phosphate. Reaction R01015 (Tpi), as in step 5 of module M00001.
Step 7: Glycerone phosphate + D-Glyceraldehyde 3-phosphate <=> D-Fructose 1,6-bisphosphate. Reaction R01068 (123700153, 123700155, 123700502), as in step 4 of module M00001.
Step 8: D-Fructose 1,6-bisphosphate => D-Fructose 6-phosphate. D-Fructose 1,6-bisphosphate + H2O <=> D-Fructose 6-phosphate + Orthophosphate (R00762, EC 3.1.3.11). Catalysed by fructose-1,6-bisphosphatase I: fbp (123698575).

## Pyruvate oxidation, pyruvate => acetyl-CoA (module M00307, complete in this genome)
Step 1: Pyruvate + Thiamin diphosphate => 2-(alpha-Hydroxyethyl)thiamine diphosphate. Pyruvate + Thiamin diphosphate <=> 2-(alpha-Hydroxyethyl)thiamine diphosphate + CO2 (R00014, EC 1.2.4.1). Catalysed by pyruvate dehydrogenase E1 component subunit alpha: L(b002) (123701287); pyruvate dehydrogenase E1 component subunit beta: Pdhb (123695023).
Step 2: 2-(alpha-Hydroxyethyl)thiamine diphosphate + Enzyme N6-(lipoyl)lysine <=> [Dihydrolipoyllysine-residue acetyltransferase] S-acetyldihydrolipoyllysine + Thiamin diphosphate (R03270, EC 1.2.4.1). Catalysed by pyruvate dehydrogenase E1 component subunit alpha: L(b002); pyruvate dehydrogenase E1 component subunit beta: Pdhb.
Step 3: [Dihydrolipoyllysine-residue acetyltransferase] S-acetyldihydrolipoyllysine <=> Acetyl-CoA + Enzyme N6-(dihydrolipoyl)lysine. Acetyl-CoA + Enzyme N6-(dihydrolipoyl)lysine <=> CoA + [Dihydrolipoyllysine-residue acetyltransferase] S-acetyldihydrolipoyllysine (R02569, EC 2.3.1.12). Catalysed by pyruvate dehydrogenase E2 component (dihydrolipoyllysine-residue acetyltransferase): muc (123697967).
  Alternative to steps 1-3: Pyruvate => Acetyl-CoA. Pyruvate + CoA + NAD+ <=> Acetyl-CoA + CO2 + NADH + H+ (R00209, EC 1.2.1.104). Catalysed by pyruvate dehydrogenase E1 component subunit alpha: L(b002); pyruvate dehydrogenase E1 component subunit beta: Pdhb; dihydrolipoyl dehydrogenase: DLDH (123692349); pyruvate dehydrogenase E2 component (dihydrolipoyllysine-residue acetyltransferase): muc.
Step 4: Enzyme N6-(dihydrolipoyl)lysine <=> Enzyme N6-(lipoyl)lysine. Enzyme N6-(dihydrolipoyl)lysine + NAD+ <=> Enzyme N6-(lipoyl)lysine + NADH + H+ (R07618, EC 1.8.1.4). Catalysed by dihydrolipoyl dehydrogenase: DLDH.

## Further reactions
  alpha-D-Glucose <=> beta-D-Glucose (R01602, EC 5.1.3.3). Catalysed by aldose 1-epimerase: 123701305, 123701394, 123701545, 123701546.
  beta-D-Glucose => beta-D-Glucose 6-phosphate. ATP + beta-D-Glucose <=> ADP + beta-D-Glucose 6-phosphate (R01600, EC 2.7.1.1). Catalysed by hexokinase: Hex-A, 123703521.
  beta-D-Glucose <=> beta-D-Glucose 6-phosphate. beta-D-Glucose + ADP <=> beta-D-Glucose 6-phosphate + AMP (R09086, EC 2.7.1.147). Catalysed by ADP-dependent glucokinase: 123697512.
  alpha-D-Glucose 6-phosphate <=> beta-D-Glucose 6-phosphate (R02739, EC 5.1.3.15, 5.3.1.9). Catalysed by glucose-6-phosphate 1-epimerase: 123694554; glucose-6-phosphate isomerase: Pgi.
  alpha-D-Glucose 6-phosphate <=> beta-D-Fructose 6-phosphate (R02740, EC 5.3.1.9). Catalysed by glucose-6-phosphate isomerase: Pgi.
  2,3-Bisphospho-D-glycerate => 2-Phospho-D-glycerate. 2,3-Bisphospho-D-glycerate + H2O <=> 2-Phospho-D-glycerate + Orthophosphate (R09532, EC 3.1.3.80). Catalysed by multiple inositol-polyphosphate phosphatase / 2,3-bisphosphoglycerate 3-phosphatase: 123691436, 123692390, 123692644, 123696296.
  Acetate => Acetyl-CoA. ATP + Acetate + CoA <=> AMP + Diphosphate + Acetyl-CoA (R00235, EC 6.2.1.1). Catalysed by acetyl-CoA synthetase: AcCoAS (123705618).
  Acetaldehyde <=> Acetate. Acetaldehyde + NAD+ + H2O <=> Acetate + NADH + H+ (R00710, EC 1.2.1.3). Catalysed by aldehyde dehydrogenase (NAD+): 123694111, 123694112, Aldh (123698378); aldehyde dehydrogenase family 7 member A1: Aldh7A1 (123691117).
  Acetaldehyde <=> Acetate. Acetaldehyde + NADP+ + H2O <=> Acetate + NADPH + H+ (R00711, EC 1.2.1.5). Catalysed by aldehyde dehydrogenase (NAD(P)+): Aldh-III (123698839).
  (S)-Lactate <=> Pyruvate. (S)-Lactate + NAD+ <=> Pyruvate + NADH + H+ (R00703, EC 1.1.1.27). Catalysed by L-lactate dehydrogenase: Ldh (123705198).
  Ethanol <=> Acetaldehyde. Ethanol + NADP+ <=> Acetaldehyde + NADPH + H+ (R00746, EC 1.1.1.2). Catalysed by alcohol dehydrogenase (NADP+): 123699454, 123699540.
  Ethanol <=> Acetaldehyde. Ethanol + NAD+ <=> Acetaldehyde + NADH + H+ (R00754, EC 1.1.1.1). Catalysed by S-(hydroxymethyl)glutathione dehydrogenase / alcohol dehydrogenase: Fdh (123694504).
  D-Glucose 1-phosphate <=> alpha-D-Glucose 6-phosphate (R00959, EC 5.4.2.2). Catalysed by phosphoglucomutase: Pgm1 (123697826); phosphoglucomutase / phosphopentomutase: Pgm2a (123693555).

## Modules complete in this genome
  Glycolysis, core module involving three-carbon compounds (M00002)
  Gluconeogenesis, oxaloacetate => fructose-6P (M00003)
  Glycolysis (Embden-Meyerhof pathway), glucose => pyruvate (M00001)
  Pyruvate oxidation, pyruvate => acetyl-CoA (M00307)
